Pathway: Monobactam biosynthesis - Limnobaculum parvum
KEGG pathway lpv00261
Organism: Limnobaculum parvum (Prokaryotes > Bacteria > Enterobacteria > Limnobaculum)
The steps and any description are KEGG's general ones. This genome's genes are matched to them by orthology.
Class: Metabolism > Biosynthesis of other secondary metabolites

Monobactams are beta-lactam antibiotics containing a monocyclic beta-lactam nucleus, which is structurally different from penicillin and cephalosporin core structures with another fused ring. This diagram shows biosynthesis of nocardicin A, a naturally occurring monobactam, via the pentapeptide formed by condensation of L-4-hydroxyphenylglycine (L-pHPG), L-arginine and L-serine. Other naturally occurring monobactams are also shown but the biosynthetic pathway is not yet fully characterized. Sulfazecin and other 3-aminomonobactamic acid derivatives are derived from serine or threonine, and tabtoxinine-beta-lactam is a phytotoxin. Aztreonam, a synthetic monobactam originally isolated as SQ 26,180 from Chromobacterium violaceum, is the first clinically used monobactam.

Reactions:
- L-Aspartate => 4-Phospho-L-aspartate. ATP + L-Aspartate <=> ADP + 4-Phospho-L-aspartate (R00480, EC 2.7.2.4). Catalysed by aspartate kinase: HYN51_07885; bifunctional aspartokinase / homoserine dehydrogenase 1: HYN51_05965; bifunctional aspartokinase / homoserine dehydrogenase 2: metL (HYN51_10980).
- Sulfate => Adenylyl sulfate. ATP + Sulfate <=> Diphosphate + Adenylyl sulfate (R00529, EC 2.7.7.4). Catalysed by sulfate adenylyltransferase subunit 1: HYN51_03805; sulfate adenylyltransferase subunit 2: HYN51_03810.
- Pyruvate + L-Aspartate 4-semialdehyde => (2S,4S)-4-Hydroxy-2,3,4,5-tetrahydrodipicolinate. L-Aspartate 4-semialdehyde + Pyruvate <=> (2S,4S)-4-Hydroxy-2,3,4,5-tetrahydrodipicolinate + H2O (R10147, EC 4.3.3.7). Catalysed by 4-hydroxy-tetrahydrodipicolinate synthase: HYN51_14265, HYN51_02325.
- (2S,4S)-4-Hydroxy-2,3,4,5-tetrahydrodipicolinate => 2,3,4,5-Tetrahydrodipicolinate. 2,3,4,5-Tetrahydrodipicolinate + NAD+ + H2O <=> (2S,4S)-4-Hydroxy-2,3,4,5-tetrahydrodipicolinate + NADH + H+ (R04198, EC 1.17.1.8). Catalysed by 4-hydroxy-tetrahydrodipicolinate reductase: HYN51_05850.
- (2S,4S)-4-Hydroxy-2,3,4,5-tetrahydrodipicolinate => 2,3,4,5-Tetrahydrodipicolinate. 2,3,4,5-Tetrahydrodipicolinate + NADP+ + H2O <=> (2S,4S)-4-Hydroxy-2,3,4,5-tetrahydrodipicolinate + NADPH + H+ (R04199, EC 1.17.1.8). Catalysed by 4-hydroxy-tetrahydrodipicolinate reductase: HYN51_05850.

Other genes on the map:
- asd (HYN51_08585): aspartate-semialdehyde dehydrogenase [K00133; EC 1.2.1.11]
